A KEGG organism pathway
Organism: Psychromonas ingrahamii (Prokaryotes > Bacteria > other Gammaproteobacteria > Psychromonas)
Derived from the reference map by orthology, which does not show that the pathway is active here.

Genes:
  Ping_3504: protein translocase subunit secY/sec61 alpha [K03076]
  Ping_3452: protein translocase subunit secE/sec61 gamma [K03073]
  Ping_0814: protein translocase subunit secG [K03075]
  Ping_2212: protein-export membrane protein SecD [K03072]
  Ping_2211: protein translocase subunit secF [K03074]
  Ping_2213: protein translocase subunit yajC [K03210]
  Ping_3611: protein translocase subunit yidC [K03217]
  Ping_1155: protein translocase subunit secA [K03070; EC 7.4.2.8]
  secB (Ping_3208): protein translocase subunit secB [K03071]
  Ping_3368: signal recognition particle subunit FFH/SRP54 (srp54) [K03106; EC 3.6.5.4]
  ffs (Ping_R0084): SRP RNA; RNA component of signal recognition particle [K01983]
  Ping_0623: signal recognition particle-docking protein FtsY [K03110]
  Ping_0320: twin-arginine translocation protein, TatA/E family subunit [K03116]
  Ping_0319: Sec-independent protein translocase TatB [K03117]
  Ping_0318: Sec-independent protein translocase TatC [K03118]
  Ping_0639: signal peptidase I, Serine peptidase, MEROPS family S26A [K03100; EC 3.4.21.89]
  Ping_3270: signal peptidase II, Aspartic peptidase, MEROPS family A08 [K03101; EC 3.4.23.36]

Name of this pathway: Protein export - Psychromonas ingrahamii
KEGG pathway pin03060
Class: Genetic Information Processing > Folding, sorting and degradation

The protein export is the active transport of proteins from the cytoplasm to the exterior of the cell, or to the periplasmic compartment in Gram-negative bacteria. The sec dependent pathway is the general protein export system that transports newly synthesized proteins into or across the cell membrane. The translocation channel is formed from a conserved trimeric membrane protein complex, called the Sec61/SecY complex. The twin-arginine translocation (Tat) pathway is another protein transport system that transports folded proteins in bacteria, archaea, and chloroplasts. Many Tat systems comprise three functionally different membrane proteins, TatA, TatB, and TatC, but TatA and TatE seem to have overlapping functions, with TatA having by far the more important role.
